Organism: Brassica oleracea
Source: MapMan bin assignment (PLAZA 5.0)

Genes assigned to this bin (2):
- BolC3t17278H
- BolC5t33386H

MapMan bin: Protein homeostasis > ubiquitin-proteasome system > membrane-associated protein degradation > ER-associated protein degradation (ERAD) > substrate processing > ubiquitin-binding adaptor (UFD3)
Identifier: 19.2.4.2.3.2
Parent bin: Protein homeostasis > ubiquitin-proteasome system > membrane-associated protein degradation > ER-associated protein degradation (ERAD) > substrate processing
